# Fanconi anemia pathway - Pogonomyrmex barbatus (red harvester ant)
KEGG pathway pbar03460
Organism: Pogonomyrmex barbatus (red harvester ant) (Eukaryotes > Animals > Insects > Hymenoptera)
Derived from the reference map by orthology, which does not show that the pathway is active here.
Class: Genetic Information Processing > Replication and repair

The Fanconi anemia pathway is required for the efficient repair of damaged DNA, especially interstrand cross-links (ICLs). DNA ICL is directly recognized by FANCM and associated proteins, that recruit the FA core complex. The FA core complex monoubiquitinates FANCD2 and FANCI. The monoubiquitinated FANCD2/FANCI becomes an active form and interacts with a series of DNA repair proteins and facilitates downstream repair pathways. Fanconi anemia is caused by mutations in one of at least 13 FA genes and is characterized by congenital growth abnormalities, bone marrow failure and cancer predisposition.

[Interactions and regulation (reference wiring, genes placed by orthology)]
- 105429047 [ATR] phosphorylates Fancm and FANCI.
- 105429047 [ATR] phosphorylates 105426732 [BRCA1].
- The complex of Usp1 + 105431782 [WDR48] inhibits Fancl.
- The complex of Fancm + Fancl ubiquitinates FANCI.
- The complex of 105425586 [RMI1] + Top3beta/Top3alpha/105433674 [TOP3] binds Fancm and RpA-70/105429140 [RFA2].
- 105427592 [BRIP1] binds 105425887 [BRCA2].
- 105427592 [BRIP1] activates the complex of Mlh1 + Pms2.
- 105425887 [BRCA2] activates 105426493 [RAD51].
- 105429658 [FAN1] activates the complex of Mlh1 + Pms2.

[Genes]
- 105429047: LOW QUALITY PROTEIN: serine/threonine-protein kinase ATR [K06640; EC 2.7.11.1]
- Fancm (105428014): LOW QUALITY PROTEIN: ATP-dependent DNA helicase MPH1 [K10896]
- Fancl (105423290): E3 ubiquitin-protein ligase FANCL isoform X1 [K10606; EC 2.3.2.27]
- 105431782: WD repeat-containing protein 48 [K15361]
- Usp1 (105424763): ubiquitin carboxyl-terminal hydrolase 1 [K11832; EC 3.4.19.12]
- FANCI (105433585): Fanconi anemia group I protein [K10895]
- 105425887: breast cancer type 2 susceptibility protein homolog [K08775]
- 105426493: DNA repair protein RAD51 homolog [K04482]
- 105426732: breast cancer type 1 susceptibility protein homolog [K10605; EC 2.3.2.27]
- 105427592: Fanconi anemia group J protein-like isoform X1 [K15362; EC 5.6.2.3]
- 105429658: fanconi-associated nuclease 1-like [K15363; EC 3.1.21.-, 3.1.4.1]
- Mlh1 (105432917): DNA mismatch repair protein Mlh1 isoform X1 [K08734]
- Pms2 (105433886): mismatch repair endonuclease PMS2 [K10858]
- Rev1 (105430151): LOW QUALITY PROTEIN: DNA repair protein REV1 [K03515; EC 2.7.7.-]
- DNApol-zeta (105431826): DNA polymerase zeta catalytic subunit [K02350; EC 2.7.7.7]
- DNApol-eta (105434339): DNA polymerase eta [K03509; EC 2.7.7.7]
- PolI (105426898): DNA polymerase iota [K03510; EC 2.7.7.7]
- 105425586: recQ-mediated genome instability protein 1-like [K10990]
- Top3beta (105423940): DNA topoisomerase 3-beta-1 [K03165; EC 5.6.2.1]
- Top3alpha (105428234): LOW QUALITY PROTEIN: DNA topoisomerase 3-alpha [K03165; EC 5.6.2.1]
- 105433674: DNA topoisomerase 3-beta-1-like [K03165; EC 5.6.2.1]
- RpA-70 (105422306): replication protein [K07466]
- 105429140: replication protein [K10739]
- mus81 (105427521): crossover junction endonuclease MUS81 [K08991; EC 3.1.22.-]
- mms4 (105432371): crossover junction endonuclease EME1 [K10882; EC 3.1.22.-]
- 105429686: LOW QUALITY PROTEIN: DNA repair endonuclease XPF [K10848; EC 3.1.-.-]
- Ercc1 (105422296): DNA excision repair protein ERCC-1 [K10849]
- slx1 (105433707): structure-specific endonuclease subunit slx1 [K15078; EC 3.6.1.-]
